Vang0052ss00070 targets
Vigna angularis, PlantRegMap

Method: promoter motif matches that lie in conserved elements or pass the FunTFBS conservation filter

Targets with a functional binding site (FunTFBS) (27):
Vang01g10220, Vang0005s00850, Vang06g02940, Vang0279s00180, Vang0262s00050, Vang11g14730, Vang04g17540, Vang0145s00430, Vang02g11890, Vang0654s00020, Vang03g01990, Vang01g01550, Vang10g02280, Vang02g12400, Vang0196s00180, Vang04g04880, Vang06g09900, Vang0174s00110, Vang0027ss00600, Vang0149s00160, Vang03g02510, Vang0772s00040, Vang0712s00050, Vang0182s00350, Vang0217s00010,
Vang04g01830, Vang0942s00010

Targets with a motif in a conserved element (176):
Vang0022ss02970, Vang06g18480, Vang10g02410, Vang0930s00030, Vang07g05020, Vang06g05080, Vang04g01980, Vang0164s00010, Vang01g12550, Vang05g02800, Vang0554s00040, Vang02g01400, Vang04g13520, Vang0002ss01560, Vang02g01920, Vang02g15730, Vang04g16040, Vang02g02750, Vang11g14320, Vang0017s00120, Vang0013ss00100, Vang06g03150, Vang0397s00050, Vang0022ss03120, Vang03g00300,
Vang03g07070, Vang08g04160, Vang0062ss00170, Vang0063ss00560, Vang0071ss00720, Vang06g12100, Vang06g19410, Vang0228s00300, Vang07g00460, Vang06g09120, Vang11g12770, Vang03g00040, Vang0032ss01430, Vang02g01110, Vang11g14620, Vang03g01730, Vang05g01490, Vang0026ss00540, Vang04g03650, Vang0361s00170, Vang02g02470, Vang11g11800, Vang0182s00600, Vang06g15050, Vang0045ss01350,
Vang05g08160, Vang0626s00080, Vang05g06180, Vang0039ss00250, Vang11g03740, Vang07g02370, Vang05g06590, Vang0626s00090, Vang03g02160, Vang01g05440, Vang0084s00250, Vang0575s00120, Vang04g09180, Vang10g04420, Vang0062ss00130, Vang11g10790, Vang11g10520, Vang02g08570, Vang01g01860, Vang11g02320, Vang02g11150, Vang06g09640, Vang07g07110, Vang04g16240, Vang0022ss01040,
Vang0041ss00650, Vang0010ss00460, Vang0492s00010, Vang07g05970, Vang11g17420, Vang0058ss00800, Vang05g01630, Vang01g11940, Vang0030ss00090, Vang04g03450, Vang04g17270, Vang11g10680, Vang03g06910, Vang0248s00080, Vang06g07570, Vang03g18040, Vang04g09720, Vang02g01580, Vang0057ss02330, Vang0039ss01340, Vang0010ss03180, Vang0051s00150, Vang0032ss01270, Vang05g02130, Vang06g17220,
Vang03g08590, Vang0505s00170, Vang03g06680, Vang0623s00010, Vang0082s00410, Vang0937s00020, Vang09g03940, Vang06g16860, Vang0182s00460, Vang09g03190, Vang0453s00150, Vang05g03240, Vang03g16250, Vang08g02820, Vang07g04820, Vang03g10720, Vang0010ss00890, Vang0045ss00100, Vang02g06490, Vang0069ss02080, Vang0027ss00960, Vang01g14340, Vang06g23160, Vang07g04300, Vang0069ss02120,
Vang02g01600, Vang02g09290, Vang09g08950, Vang05g08950, Vang02g02340, Vang11g14800, Vang04g13920, Vang0927s00010, Vang0110s00080, Vang02g08110, Vang01g06750, Vang0454s00040, Vang07g08580, Vang11g05650, Vang0002ss00420, Vang05g08380, Vang11g08590, Vang03g02840, Vang06g01520, Vang0069ss00990, Vang0057s00390, Vang03g00280, Vang06g15200, Vang0112s00200, Vang09g08420,
Vang0071ss00650, Vang0333s00120, Vang03g15790, Vang0017s00100, Vang11g05250, Vang03g16210, Vang0032ss01490, Vang04g09300, Vang06g19100, Vang0987s00020, Vang08g05380, Vang0483s00110, Vang11g06850, Vang10g00800, Vang0022ss01230, Vang0032ss02180, Vang0308s00030, Vang11g17000, Vang06g23650, Vang03g08300, Vang11g13630, Vang0032ss02170, Vang0182s00740, Vang02g06480, Vang02g01880,
Vang10g03530
